A KEGG organism pathway
Organism: Gordonia amicalis (Prokaryotes > Bacteria > Actinomycetota > Gordonia)
Genes are placed on KEGG's reference pathway by orthology. The organism may not use every step.

## Reactions
L-Asparaginyl-tRNA(Asn) => L-Aspartyl-tRNA(Asn). L-Asparaginyl-tRNA(Asn) + L-Glutamate + Orthophosphate + ADP <=> L-Aspartyl-tRNA(Asn) + L-Glutamine + ATP + H2O (R04212, EC 6.3.5.6). Catalysed by aspartyl-tRNA(Asn)/glutamyl-tRNA(Gln) amidotransferase subunit A: IHQ52_03940, gatA (IHQ52_19685), IHQ52_23445; aspartyl-tRNA(Asn)/glutamyl-tRNA(Gln) amidotransferase subunit B: gatB (IHQ52_19645); aspartyl-tRNA(Asn)/glutamyl-tRNA(Gln) amidotransferase subunit C: gatC (IHQ52_19690).
Glutaminyl-tRNA => L-Glutamyl-tRNA(Gln). Glutaminyl-tRNA + L-Glutamate + Orthophosphate + ADP <=> L-Glutamyl-tRNA(Gln) + L-Glutamine + ATP + H2O (R03905, EC 6.3.5.7). Catalysed by aspartyl-tRNA(Asn)/glutamyl-tRNA(Gln) amidotransferase subunit A: IHQ52_03940, gatA, IHQ52_23445; aspartyl-tRNA(Asn)/glutamyl-tRNA(Gln) amidotransferase subunit B: gatB; aspartyl-tRNA(Asn)/glutamyl-tRNA(Gln) amidotransferase subunit C: gatC.
L-Glutamate => L-Glutamyl-tRNA(Glu). tRNA(Glu) + L-Glutamate + ATP <=> L-Glutamyl-tRNA(Glu) + Diphosphate + AMP (R05578, EC 6.1.1.17). Catalysed by glutamyl-tRNA synthetase: gluQRS (IHQ52_02660), gltX (IHQ52_19570).

## Other genes on the map
IHQ52_04135: tRNA-Ala [K14218]
IHQ52_09985: tRNA-Ala [K14218]
IHQ52_20635: tRNA-Ala [K14218]
IHQ52_02985: tRNA-Arg [K14219]
IHQ52_09445: tRNA-Arg [K14219]
IHQ52_12180: tRNA-Arg [K14219]
IHQ52_17995: tRNA-Arg [K14219]
IHQ52_19005: tRNA-Asn [K14220]
IHQ52_08795: tRNA-Asp [K14221]
IHQ52_16450: tRNA-Cys [K14222]
IHQ52_10480: tRNA-Gln [K14223]
IHQ52_19565: tRNA-Gln [K14223]
IHQ52_08790: tRNA-Glu [K14224]
IHQ52_19560: tRNA-Glu [K14224]
IHQ52_01135: tRNA-Gly [K14225]
IHQ52_16445: tRNA-Gly [K14225]
IHQ52_17740: tRNA-Gly [K14225]
IHQ52_18050: tRNA-His [K14226]
IHQ52_04140: tRNA-Ile [K14227]
IHQ52_04005: tRNA-Leu [K14228]
IHQ52_10815: tRNA-Leu [K14228]
IHQ52_12520: tRNA-Leu [K14228]
IHQ52_12980: tRNA-Leu [K14228]
IHQ52_15685: tRNA-Leu [K14228]
IHQ52_08785: tRNA-Lys [K14229]
IHQ52_12605: tRNA-Lys [K14229]
IHQ52_07295: tRNA-Met [K14230]
IHQ52_08250: tRNA-Met [K14230]
IHQ52_19030: tRNA-Ile [K14230]
IHQ52_20835: tRNA-Met [K14230]
IHQ52_08800: tRNA-Phe [K14231]
IHQ52_02315: tRNA-Pro [K14232]
IHQ52_13380: tRNA-Pro [K14232]
IHQ52_17735: tRNA-Pro [K14232]
IHQ52_02640: tRNA-Ser [K14233]
IHQ52_02905: tRNA-Ser [K14233]
IHQ52_02990: tRNA-Ser [K14233]
IHQ52_03055: tRNA-Ser [K14233]
IHQ52_02085: tRNA-Thr [K14234]
IHQ52_06345: tRNA-Thr [K14234]
IHQ52_08245: tRNA-Thr [K14234]
IHQ52_08265: tRNA-Trp [K14235]
IHQ52_08240: tRNA-Tyr [K14236]
IHQ52_16440: tRNA-Val [K14237]
IHQ52_16455: tRNA-Val [K14237]
IHQ52_18815: tRNA-Val [K14237]
IHQ52_23540: tRNA-Sec [K14238]

The pathway described above: Aminoacyl-tRNA biosynthesis - Gordonia amicalis
KEGG pathway gami00970
Class: Genetic Information Processing > Translation
